Organism: Psychrosphaera saromensis. Proteins placed by automatic annotation (unreviewed entries).

Member: cysteine desulfurase (EC 2.8.1.7). Genes: iscS (BTO11_15605, A0A2S7UY61)
  (sulfur carrier)-H + L-cysteine = (sulfur carrier)-SH + L-alanine [RHEA:43892]

Pathway: iron-sulfur cluster biosynthesis (cofactor biosynthesis) in Psychrosphaera saromensis.
